GnRH signaling pathway - Harpia harpyja (harpy eagle)
KEGG pathway hhar04912
Organism: Harpia harpyja (harpy eagle) (Eukaryotes > Animals > Birds > Accipitriformes)
Derived from the reference map by orthology, which does not show that the pathway is active here.
Only part of this genome's gene assignments is listed here.
Class: Organismal Systems > Endocrine system

## Interactions and regulation (reference wiring, genes placed by orthology)
- Key: -> activation, -| inhibition, => induced expression, =| repressed expression, --- binding, -+- dissociation, ..> indirect effect, -/- lost interaction, ... state change.
- GNRH1/128138990 [GNRH] -> 128146190 [GNRHR]
- 128146190 [GNRHR] -> GNAS; GNA11/128136173 [GNAQ]
- GNAS -> ADCY1 group (ADCY1, ADCY2, ADCY3, ADCY5, ADCY6, ADCY7, ADCY8, ADCY9)
- ADCY1 group is linked to PRKACB via 3',5'-Cyclic AMP
- PRKACB -> ATF4 (phosphorylation)
- GNA11/128136173 [GNAQ] -> PLCB1/PLCB4/PLCB2
- PLCB1/PLCB4/PLCB2 is linked to ITPR1/ITPR2/ITPR3 via D-myo-Inositol 1,4,5-trisphosphate
- PLCB1/PLCB4/PLCB2 is linked to PRKCA/PRKCB/PRKCD via Diacylglycerol
- ITPR1/ITPR2/ITPR3 is linked to CALM1 group (CALM1, CALM2, CALML4, 128138140 [CALM], 128143030 [CALM]) via Calcium cation
- CALM1 group -> CAMK2G group (CAMK2G, CAMK2B, CAMK2D, CAMK2A)
- PRKCA/PRKCB/PRKCD ..> MAP3K1 group (MAP3K1, MAP3K2, MAP3K3, MAP3K4, 128150927 [MAP3K3]); 128139585 [PLA2G4]/128139587 [PLA2G4]/128139588 [PLA2G4]; PLD1; SRC; PTK2B
- PRKCA/PRKCB/PRKCD -> RAF1 (phosphorylation)
- MAP3K1 group -> MAP2K3/MAP2K6 (phosphorylation)
- MAP2K3/MAP2K6 -> MAPK11 group (MAPK11, MAPK12, MAPK13, 128154300 [P38]) (phosphorylation)
- SRC ..> CDC42
- SRC -> EGFR (phosphorylation)
- SRC -> HRAS/KRAS/NRAS (indirect effect)
- CDC42 ..> MAP3K1
- MAP3K1 -> MAP2K4/MAP2K7 (phosphorylation)
- MAP2K4/MAP2K7 -> MAPK10/MAPK8/MAPK9 (phosphorylation)
- MAPK10/MAPK8/MAPK9 -> JUN (phosphorylation)
- EGFR -> GRB2
- GRB2 -> SOS1/SOS2
- SOS1/SOS2 -> HRAS/KRAS/NRAS
- HRAS/KRAS/NRAS -> RAF1
- RAF1 -> MAP2K1/MAP2K2 (phosphorylation)
- MAP2K1/MAP2K2 -> MAPK1 (phosphorylation)
- MAPK1 -> EGR1 (phosphorylation)
- MMP2 -> HBEGF
- HBEGF -> EGFR

## Genes
- PLD1 (128148875): phospholipase D1/2 [K01115; EC 3.1.4.4]
- MMP2 (128146242): (RefSeq) 72 kDa type IV collagenase [K01398; EC 3.4.24.24]
- 128138140: calmodulin [K02183]
- CALM1 (128139885): calmodulin [K02183]
- 128143030: calmodulin [K02183]
- CALM2 (128150016): calmodulin [K02183]
- CALML4 (128151008): calmodulin [K02183]
- PRKCA (128150793): classical protein kinase C alpha type [K02677; EC 2.7.11.13]
- HRAS (128152841): GTPase HRas [K02833]
- SOS1 (128139120): son of sevenless [K03099]
- SOS2 (128140148): son of sevenless [K03099]
- 128146190: gonadotropin-releasing hormone II receptor-like [K04280]
- PRKACB (128147765): protein kinase A [K04345; EC 2.7.11.11]
- EGFR (128145437): epidermal growth factor receptor [K04361; EC 2.7.10.1]
- GRB2 (128151518): growth factor receptor-bound protein 2 [K04364]
- RAF1 (128137910): RAF proto-oncogene serine/threonine-protein kinase [K04366; EC 2.7.11.1]
- MAP2K1 (128150730): mitogen-activated protein kinase kinase 1 [K04368; EC 2.7.12.2]
- MAP2K2 (128148593): mitogen-activated protein kinase kinase 2 [K04369; EC 2.7.12.2]
- MAPK1 (128145456): mitogen-activated protein kinase 1/3 [K04371; EC 2.7.11.24]
- ATF4 (128143304): cyclic AMP-dependent transcription factor ATF-4 [K04374]
- CDC42 (128143769): cell division control protein 42 [K04393]
- MAP3K1 (128136986): mitogen-activated protein kinase kinase kinase 1 [K04416; EC 2.7.11.25]
- MAP3K2 (128143852): mitogen-activated protein kinase kinase kinase 2 [K04420; EC 2.7.11.25]
- MAP3K3 (128140817): mitogen-activated protein kinase kinase kinase 3 [K04421; EC 2.7.11.25]
- 128150927: mitogen-activated protein kinase kinase kinase 3 [K04421; EC 2.7.11.25]
- MAP3K4 (128140653): mitogen-activated protein kinase kinase kinase 4 [K04428; EC 2.7.11.25]
- MAP2K4 (128151528): mitogen-activated protein kinase kinase 4 [K04430; EC 2.7.12.2]
- MAP2K7 (128147295): mitogen-activated protein kinase kinase 7 [K04431; EC 2.7.12.2]
- MAP2K3 (128134676): mitogen-activated protein kinase kinase 3 [K04432; EC 2.7.12.2]
- MAP2K6 (128150986): mitogen-activated protein kinase kinase 6 [K04433; EC 2.7.12.2]
- MAPK10 (128134861): mitogen-activated protein kinase 8/9/10 (c-Jun N-terminal kinase) [K04440; EC 2.7.11.24]
- MAPK8 (128146954): mitogen-activated protein kinase 8/9/10 (c-Jun N-terminal kinase) [K04440; EC 2.7.11.24]
- MAPK9 (128154909): mitogen-activated protein kinase 8/9/10 (c-Jun N-terminal kinase) [K04440; EC 2.7.11.24]
- MAPK11 (128143540): p38 MAP kinase [K04441; EC 2.7.11.24]
- MAPK12 (128143541): p38 MAP kinase [K04441; EC 2.7.11.24]
- MAPK13 (128154299): p38 MAP kinase [K04441; EC 2.7.11.24]
- 128154300: p38 MAP kinase [K04441; EC 2.7.11.24]
- JUN (128147906): transcription factor AP-1 [K04448]
- CAMK2G (128146965): calcium/calmodulin-dependent protein kinase (CaM kinase) II [K04515; EC 2.7.11.17]
- CAMK2B (128150274): calcium/calmodulin-dependent protein kinase (CaM kinase) II [K04515; EC 2.7.11.17]
- CAMK2D (128153827): calcium/calmodulin-dependent protein kinase (CaM kinase) II [K04515; EC 2.7.11.17]
- CAMK2A (128155107): calcium/calmodulin-dependent protein kinase (CaM kinase) II [K04515; EC 2.7.11.17]
- GNAS (128141591): guanine nucleotide-binding protein G(s) subunit alpha [K04632]
- 128136173: guanine nucleotide-binding protein G(q) subunit alpha isoform X1 [K04634]
- GNA11 (128147957): guanine nucleotide-binding protein subunit alpha-11 [K04635]
- CACNA1C (128142857): voltage-dependent calcium channel L type alpha-1C [K04850]
- CACNA1D (128136479): voltage-dependent calcium channel L type alpha-1D [K04851]
- 128137980: voltage-dependent calcium channel L type alpha-1F [K04853]
- CACNA1S (128154498): voltage-dependent calcium channel L type alpha-1S [K04857]
- ITPR1 (128137280): inositol 1,4,5-triphosphate receptor type 1 [K04958]
- ITPR2 (128143608): inositol 1,4,5-triphosphate receptor type 2 [K04959]
- ITPR3 (128154560): inositol 1,4,5-triphosphate receptor type 3 [K04960]
- FSHB (128152743): follitropin subunit beta [K05250]
- 128138990: gonadotropin-releasing hormone [K05252]
- GNRH1 (128149863): gonadotropin-releasing hormone [K05252]
- SRC (128142793): tyrosine-protein kinase Src [K05704; EC 2.7.10.2]
- PLCB1 (128140406): phosphatidylinositol phospholipase C, beta [K05858; EC 3.1.4.11]
- PLCB4 (128140408): phosphatidylinositol phospholipase C, beta [K05858; EC 3.1.4.11]
- PLCB2 (128153148): phosphatidylinositol phospholipase C, beta [K05858; EC 3.1.4.11]
- PTK2B (128151864): focal adhesion kinase 2 [K05871; EC 2.7.10.2]
- PRKCD (128137265): novel protein kinase C delta type [K06068; EC 2.7.11.13]
- KRAS (128142627): GTPase KRas [K07827]
- NRAS (128154782): GTPase NRas [K07828]
- ADCY1 (128144828): adenylate cyclase 1 [K08041; EC 4.6.1.1]
- ADCY2 (128139522): adenylate cyclase 2 [K08042; EC 4.6.1.1]
- ADCY3 (128151658): adenylate cyclase 3 [K08043; EC 4.6.1.1]
- ADCY5 (128143681): adenylate cyclase 5 [K08045; EC 4.6.1.1]
- ADCY6 (128152015): adenylate cyclase 6 [K08046; EC 4.6.1.1]
- ADCY7 (128145407): adenylate cyclase 7 [K08047; EC 4.6.1.1]
- ADCY8 (128142215): adenylate cyclase 8 [K08048; EC 4.6.1.1]
- ADCY9 (128134865): adenylate cyclase 9 [K08049; EC 4.6.1.1]
- CGA (128139342): glycoprotein hormones alpha chain [K08522]
- HBEGF (128134319): heparin-binding EGF-like growth factor [K08523]
- EGR1 (128134365): early growth response protein 1 [K09203]
- 128139585: cytosolic phospholipase A2 epsilon-like [K16342; EC 3.1.1.4]
- 128139587: cytosolic phospholipase A2 epsilon-like [K16342; EC 3.1.1.4]
- 128139588: cytosolic phospholipase A2 epsilon-like [K16342; EC 3.1.1.4]
- PRKCB (128134523): classical protein kinase C beta type [K19662; EC 2.7.11.13]
